One subsystem of Gut microbiome atlas model msp_1983, a genome-scale metabolic model of unclassified Prevotella (metagenomic species pangenome msp_1983): 10 reactions.
The model file names no subsystems; reactions are grouped by the subsystem or pathway that their identifiers have in BiGG, VMH, KEGG or MetaCyc, so a group may be only a fragment of its pathway.

1. 2-Acetolactate pyruvate-lyase (carboxylating), EC 2.2.1.6, 4.1.3.18
   2 Pyruvate + H+ → CO2 + ALCTT  (cytosol)

2. 2,3-Dihydroxy-3-methylbutanoate:NADP+ oxidoreductase (isomerizing), EC 1.1.1.86
   NADPH + H+ + ALCTT → NADP + 2,3-Dihydroxy-isovalerate  (cytosol)

3. 5,10-Methylenetetrahydrofolate:3-methyl-2-oxobutanoate, EC 2.1.2.11
   H2O + 3-Methyl-2-oxobutanoate + 5-10-Methylenetetrahydrofolate ⇌ Tetrahydrofolate + 2-Dehydropantoate  (cytosol)

4. ATP:pantothenate 4'-phosphotransferase, EC 2.7.1.33, 2.7.1.34
   ATP + Pantetheine → ADP + Phosphopantetheine  (cytosol)

5. ATP:pantetheine-4'-phosphate adenylyltransferase, EC 2.7.7.3
   ATP + Phosphopantetheine ⇌ PPi + Dephospho-CoA  (cytosol)

6. ATP:dephospho-CoA 3'-phosphotransferase, EC 2.7.1.24
   ATP + Dephospho-CoA → ADP + CoA  (cytosol)

7. ATP:pantothenate 4'-phosphotransferase, EC 2.7.1.33
   ATP + N-Pantothenoylcysteine ⇌ ADP + (R)-4'-Phosphopantothenoyl-L-cysteine  (cytosol)

8. N-[(R)-4'-Phosphopantothenoyl]-L-cysteine carboxy-lyase, EC 4.1.1.36
   H+ + (R)-4'-Phosphopantothenoyl-L-cysteine → CO2 + Phosphopantetheine  (cytosol)

9. ATP:pantothenate 4'-phosphotransferase, EC 2.7.1.33
   ATP + PAN → ADP + 4-phosphopantothenate  (cytosol)

10. phosphopantothenate-cysteine ligase, EC 6.3.2.5
   CTP + L-Cysteine + 4-phosphopantothenate → PPi + CMP + (R)-4'-Phosphopantothenoyl-L-cysteine  (cytosol)

Subsystem: Pantothenate and CoA biosynthesis